# Carbapenem biosynthesis - Cupriavidus pinatubonensis JMP134
KEGG pathway reu00332
Organism: Cupriavidus pinatubonensis JMP134 (Prokaryotes > Bacteria > Betaproteobacteria > Cupriavidus)
Genes are placed on KEGG's reference pathway by orthology. The organism may not use every step.
Class: Metabolism > Biosynthesis of other secondary metabolites

Carbapenems are broad-spectrum beta-lactam antibiotics, which are often considered as the antibiotics of last resort. A naturally occurring carbapenem, thienamycin, was first discovered in Streptomyces cattleya. This diagram shows how a simple carbapenem, carbapenem-3-carboxylate, is synthesized from malonyl-CoA and pyrroline-5-carboxylate. For structurally complex carbapenems, such as thienamycin, olivanic acid, epi-thienamycin and carbapenems of the OA-6129 group, uncertainty remains about the mechanism and timing for the inversion of the C-5 carbapenam bridgehead, the desaturation of the C-2/C-3 bond and the attachment of the C-2 and C-6 side chains.

## Reactions
  L-Glutamate => L-Glutamyl 5-phosphate. ATP + L-Glutamate <=> ADP + L-Glutamyl 5-phosphate (R00239, EC 2.7.2.11). Catalysed by glutamate 5-kinase: Reut_A2955.
  L-Glutamyl 5-phosphate => L-Glutamate 5-semialdehyde. L-Glutamate 5-semialdehyde + Orthophosphate + NADP+ <=> L-Glutamyl 5-phosphate + NADPH + H+ (R03313, EC 1.2.1.41). Catalysed by glutamate-5-semialdehyde dehydrogenase: Reut_A2831.
